Organism: Lotus japonicus
Source: MapMan bin assignment (PLAZA 5.0)

Genes assigned to this bin (4):
Lj5g0027904, Lj3g0026099, Lj1g0017168, Lj3g0007501

MapMan bin: Chromatin organisation > post-translational histone modification > PRC1 bifunctional histone ubiquitination and methylation reader complex > associated factors > methylation reader (SHL/EBS)
Identifier: 12.3.6.2.1
Parent bin: Chromatin organisation > post-translational histone modification > PRC1 bifunctional histone ubiquitination and methylation reader complex > associated factors
